AMP biosynthesis via de novo pathway in Candidatus Electrothrix marina

Class: Purine metabolism. Proteins placed by automatic annotation (unreviewed entries).

Sub-pathway: AMP from IMP
Step 1 of 2: adenylosuccinate synthase (EC 6.3.4.4). Genes: purA (VU01_12105, A0A444JDE7), purA (VU01_10012, A0A444JHQ4)
  IMP + L-aspartate + GTP = N(6)-(1,2-dicarboxyethyl)-AMP + GDP + phosphate + 2 H(+) [RHEA:15753]
